# Bacillus cereus FORC_005

Carbohydrate-active enzymes of this genome, by CAZy family (locus or protein name [GenBank protein]).
Taxonomy ID: 1396
Lineage: cellular organisms; Bacteria; Bacillati; Bacillota; Bacilli; Caryophanales; Bacillaceae; Bacillus; group; Bacillus cereus
Glycoside Hydrolases (GH) in 34 proteins; GlycosylTransferases (GT) in 49 proteins; Carbohydrate Esterases (CE) in 13 proteins; Auxiliary Activitys (AA) in 3 proteins; Carbohydrate-Binding Modules (CBM) in 19 proteins

GH1
  FORC5_3548 [AKE18085.1]
GH4
  FORC5_4899 [AKE19436.1]
GH5
  FORC5_3317 [AKE17854.1]
GH8
  FORC5_2522 [AKE17059.1]
GH13
  FORC5_0348 [AKE14885.1]
  FORC5_1026 [AKE15563.1]
  FORC5_3266 [AKE17803.1]
  FORC5_0538 [AKE15075.1]
  FORC5_3797 [AKE18334.1]
GH18
  FORC5_3209 (fragment) [AKE17746.1]
  FORC5_3513 [AKE18050.1]
GH18+CBM2
  FORC5_0362 [AKE14899.1]
GH18+CE4+GT2
  FORC5_3208 (fragment) [AKE17745.1]
GH23
  FORC5_1530 [AKE16067.1]
  FORC5_2306 [AKE16843.1]
  FORC5_3487 [AKE18024.1]
GH25
  FORC5_3466 [AKE18003.1]
  FORC5_1630 [AKE16167.1]
  FORC5_2139 [AKE16676.1]
  FORC5_2661 [AKE17198.1]
GH32
  FORC5_0648 [AKE15185.1]
GH73
  FORC5_0772 [AKE15309.1]
  FORC5_2309 [AKE16846.1]
GH113
  FORC5_3063 [AKE17600.1]
GH126
  FORC5_4913 [AKE19450.1]
GH170
  FORC5_0719 [AKE15256.1]
  FORC5_0682 [AKE15219.1]
  FORC5_0688 [AKE15225.1]
GHnc
  FORC5_1827 [AKE16364.1]
GT1
  FORC5_1925 [AKE16462.1]
  FORC5_2482 [AKE17019.1]
  FORC5_2639 [AKE17176.1]
GT2
  FORC5_4928 [AKE19465.1]
  FORC5_4963 [AKE19500.1]
  FORC5_1076 [AKE15613.1]
  FORC5_5113 [AKE19650.1]
  FORC5_5118 [AKE19655.1]
  FORC5_3212 [AKE17749.1]
  FORC5_5115 [AKE19652.1]
  FORC5_1460 [AKE15997.1]
  FORC5_1071 [AKE15608.1]
  FORC5_2096 [AKE16633.1]
GT2+GT2
  FORC5_1801 [AKE16338.1]
  FORC5_0420 [AKE14957.1]
  FORC5_2850 [AKE17387.1]
  FORC5_2846 [AKE17383.1]
  FORC5_2849 [AKE17386.1]
  FORC5_0417 [AKE14954.1]
GT4
  FORC5_4961 [AKE19498.1]
  FORC5_1403 [AKE15940.1]
  FORC5_1461 [AKE15998.1]
  FORC5_4504 [AKE19041.1]
  FORC5_4960 [AKE19497.1]
  FORC5_5107 [AKE19644.1]
GT4+GT2
  FORC5_0253 [AKE14790.1]
GT5
  FORC5_4611 [AKE19148.1]
GT26
  FORC5_5106 [AKE19643.1]
  FORC5_2711 [AKE17248.1]
GT28
  FORC5_4029 [AKE18566.1]
  FORC5_3536 [AKE18073.1]
  FORC5_3695 [AKE18232.1]
  FORC5_0424 [AKE14961.1]
GT35
  FORC5_4610 [AKE19147.1]
GT51
  FORC5_1324 [AKE15861.1]
  FORC5_0454 [AKE14991.1]
  FORC5_1417 [AKE15954.1]
  FORC5_5062 [AKE19599.1]
  FORC5_0926 [AKE15463.1]
  FORC5_2151 [AKE16688.1]
GT119
  FORC5_3696 [AKE18233.1]
  FORC5_3733 [AKE18270.1]
  FORC5_3937 [AKE18474.1]
  FORC5_1070 [AKE15607.1]
GT121
  FORC5_4959 [AKE19496.1]
  FORC5_1459 [AKE15996.1]
GTnc+GTnc
  FORC5_3304 [AKE17841.1]
CE4
  FORC5_1819 [AKE16356.1]
  FORC5_1699 [AKE16236.1]
  FORC5_0399 [AKE14936.1]
  FORC5_1832 [AKE16369.1]
  FORC5_4894 [AKE19431.1]
  FORC5_0144 [AKE14681.1]
  FORC5_3410 [AKE17947.1]
  FORC5_2770 [AKE17307.1]
  FORC5_2999 [AKE17536.1]
  FORC5_3592 [AKE18129.1]
CE9
  FORC5_3837 [AKE18374.1]
CE14
  FORC5_1402 [AKE15939.1]
AA10
  FORC5_2666 [AKE17203.1]
AA10+CBM5
  FORC5_2638 [AKE17175.1]
  FORC5_3297 [AKE17834.1]
CBM5
  FORC5_3316 [AKE17853.1]
CBM32
  FORC5_1738 [AKE16275.1]
CBM34+GH13
  FORC5_3796 [AKE18333.1]
CBM41+CBM48+GH13
  FORC5_2575 [AKE17112.1]
CBM48+GH13
  FORC5_4614 [AKE19151.1]
CBM50
  FORC5_1348 [AKE15885.1]
  FORC5_4192 [AKE18729.1]
  FORC5_1355 [AKE15892.1]
  FORC5_4224 [AKE18761.1]
CBM50+CBM50
  FORC5_3551 [AKE18088.1]
CBM50+CBM50+GH18
  FORC5_3402 [AKE17939.1]
CBM68+CBM48+GH13
  FORC5_4451 [AKE18988.1]
CBM92
  FORC5_3313 [AKE17850.1]
CBMnc
  FORC5_1625 [AKE16162.1]